Organism: Pseudorhodoplanes sinuspersici RIPI110, genome GCF_002119765.1 (Alphaproteobacteria); 2 of 2 orthologous groups of one pathway present.

- AdhE, Succinate-semialdehyde dehydrogenase (COG1012; EC 1.2.1.16): CAK95_RS00265 (WP_198343782.1, 485 aa), CAK95_RS02210 (WP_086091145.1, 488 aa), CAK95_RS02295 (WP_086086353.1, 498 aa), CAK95_RS03300 (WP_086086563.1, 490 aa), CAK95_RS06000 (WP_086087102.1, 498 aa), CAK95_RS06535 (WP_086087186.1, 475 aa), CAK95_RS08290 (WP_086087487.1, 485 aa), CAK95_RS08395 (WP_086087507.1, 526 aa), CAK95_RS09405 (WP_086087679.1, 474 aa), CAK95_RS11380 (WP_086088023.1, 482 aa), CAK95_RS12475 (WP_198343839.1, 499 aa), CAK95_RS14305 (WP_157699626.1, 483 aa), CAK95_RS15545 (WP_086088724.1, 492 aa), CAK95_RS17410 (WP_086089051.1, 553 aa), CAK95_RS20100 (WP_086089530.1, 498 aa), CAK95_RS28385 (WP_086091013.1, 506 aa)
  (1) succinate semialdehyde + NADP(+) + H2O = succinate + NADPH + 2 H(+). (2) succinate semialdehyde + NAD(+) + H2O = succinate + NADH + 2 H(+)
- PutA, Proline dehydrogenase (COG0506; EC 1.5.5.2): CAK95_RS04690 (WP_086086882.1, 1038 aa)
  L-proline + a quinone = (S)-1-pyrroline-5-carboxylate + a quinol + H(+)

Pathway or system: Proline degradation.
